A KEGG organism pathway
Organism: Qipengyuania spongiae (Prokaryotes > Bacteria > Alphaproteobacteria > Qipengyuania)
Derived from the reference map by orthology, which does not show that the pathway is active here.

## Reactions
* 2,5-Dichloro-carboxymethylenebut-2-en-4-olide => 2,5-Dichloro-4-oxohex-2-enedioate. 2,5-Dichloro-carboxymethylenebut-2-en-4-olide + H2O <=> 2,5-Dichloro-4-oxohex-2-enedioate (R06835, EC 3.1.1.45). Catalysed by carboxymethylenebutenolidase: L1F33_03215.
* cis-2-Chloro-4-carboxymethylenebut-2-en-1,4-olide => 2-Chloromaleylacetate. cis-2-Chloro-4-carboxymethylenebut-2-en-1,4-olide + H2O <=> 2-Chloromaleylacetate (R05511, EC 3.1.1.45). Catalysed by carboxymethylenebutenolidase: L1F33_03215.
* trans-4-Carboxymethylenebut-2-en-4-olide => 2-Maleylacetate. trans-4-Carboxymethylenebut-2-en-4-olide + H2O <=> 2-Maleylacetate (R06838, EC 3.1.1.45). Catalysed by carboxymethylenebutenolidase: L1F33_03215.
* cis-4-Carboxymethylenebut-2-en-4-olide => 2-Maleylacetate. cis-4-Carboxymethylenebut-2-en-4-olide + H2O <=> 2-Maleylacetate (R03893, EC 3.1.1.45). Catalysed by carboxymethylenebutenolidase: L1F33_03215.
* Protoanemonin => cis-Acetylacrylate. Protoanemonin + H2O <=> cis-Acetylacrylate (R05510, EC 3.1.1.45). Catalysed by carboxymethylenebutenolidase: L1F33_03215.
* 2,3,5-Trichlorodienelactone => 2,3,5-Trichloromaleylacetate. 2,3,5-Trichlorodienelactone + H2O <=> 2,3,5-Trichloromaleylacetate (R09136, EC 3.1.1.45). Catalysed by carboxymethylenebutenolidase: L1F33_03215.

The pathway described above: Chlorocyclohexane and chlorobenzene degradation - Qipengyuania spongiae
KEGG pathway qsp00361
Class: Metabolism > Xenobiotics biodegradation and metabolism
